Pathway: Propanoate metabolism - Megasphaera sueciensis
KEGG pathway msue00640
Organism: Megasphaera sueciensis (Prokaryotes > Bacteria > other Bacillota > Megasphaera)
Genes are placed on KEGG's reference pathway by orthology. The organism may not use every step.
Only part of this genome's gene assignments is listed here.
Class: Metabolism > Carbohydrate metabolism

Reactions
2-Oxobutanoate <=> Propanoyl-CoA. 2-Oxobutanoate + CoA <=> Propanoyl-CoA + Formate (R06987, EC 2.3.1.54). Catalysed by formate C-acetyltransferase: pflB (NXG62_12055).
